Organism: Coccomyxa subellipsoidea C-169. PlantSEED functional roles with their genes and reactions; genes were assigned by protein similarity to curated Arabidopsis enzymes.

Pyruvate kinase (EC 2.7.1.40)
  genes: 61449, 53369, 32937, 67234
  ATP + Pyruvate <=> ADP + Phosphoenolpyruvate + H+
Enolase (EC 4.2.1.11)
  genes: 38308, 35576
  2-Phospho-D-glycerate <=> H2O + Phosphoenolpyruvate
Protein CP12, regulation of Calvin cycle via association/dissociation of PRK/CP12/GAPDH complex
  genes: 67800, 34249
  NADP + Phosphate + Glyceraldehyde3-phosphate <=> NADPH + H+ + 1,3-Bisphospho-D-glycerate
  ATP + D-Ribulose5-phosphate <=> ADP + H+ + D-Ribulose 1,5-bisphosphate
2,3-bisphosphoglycerate-independent phosphoglycerate mutase (EC 5.4.2.12)
  genes: 25023, 66530, 35522
  2-Phospho-D-glycerate <=> 3-Phosphoglycerate
Ribulose bisphosphate carboxylase small chain (EC 4.1.1.39)
  genes: 65708
  O2 + D-Ribulose 1,5-bisphosphate => 2 H+ + 3-Phosphoglycerate + 2-Phosphoglycolate
  H2O + CO2 + D-Ribulose 1,5-bisphosphate <=> 2 H+ + 2 3-Phosphoglycerate
Transketolase (EC 2.2.1.1)
  genes: 54865
  Glyceraldehyde3-phosphate + beta-D-Fructose 6-phosphate <=> D-Xylulose5-phosphate + D-Erythrose4-phosphate
  Glyceraldehyde3-phosphate + Sedoheptulose7-phosphate <=> ribose-5-phosphate + D-Xylulose5-phosphate
Ribose 5-phosphate isomerase A (EC 5.3.1.6)
  genes: 13339, 60699
  ribose-5-phosphate <=> D-Ribulose5-phosphate
Phosphoribulokinase (EC 2.7.1.19)
  genes: 35084
  ATP + D-Ribulose5-phosphate <=> ADP + H+ + D-Ribulose 1,5-bisphosphate
Transaldolase (EC 2.2.1.2)
  genes: 64567, 27979
  Glyceraldehyde3-phosphate + Sedoheptulose7-phosphate <=> D-Erythrose4-phosphate + beta-D-Fructose 6-phosphate
Ribulose-phosphate 3-epimerase (EC 5.1.3.1)
  genes: 30748
  D-Ribulose5-phosphate <=> D-Xylulose5-phosphate

PlantSEED subsystem: Rubisco shunt.
Class: Central Carbon
MetaCyc pathways covered: Rubisco shunt